# Photosynthesis > photophosphorylation > cytochrome b6/f complex > assembly > CCB cytochrome b6 maturation system (system IV) > assembly factor (CCB3)

Organism: Punica granatum
Source: MapMan bin assignment (PLAZA 5.0)

Genes assigned to this bin (1):
- PGR142G2203

Identifier: 1.1.2.9.1.3
Parent bin: Photosynthesis > photophosphorylation > cytochrome b6/f complex > assembly > CCB cytochrome b6 maturation system (system IV)
